Organism: Shouchella lonarensis. Proteins placed by automatic annotation (unreviewed entries).

Sub-pathway: acetyl-CoA from acetate
Step 1 of 2: acetate kinase (EC 2.7.2.1). Genes: ackA (SAMN05421737_101271, A0A1G6GMX6)
  acetate + ATP = acetyl phosphate + ADP [RHEA:11352]

Pathway: acetyl-CoA biosynthesis (metabolic intermediate biosynthesis) in Shouchella lonarensis.
